Chlorocyclohexane and chlorobenzene degradation in Vibrio sp. EJY3
Subsystem of Path2Models BMID000000140908, a genome-scale metabolic model of Vibrio sp. EJY3. It holds 9 reactions and 5 genes.
The model assigns no subsystems; reactions are grouped by the KEGG pathway of their KEGG reaction, so a group may be only a fragment of its pathway. Arrows are two-way because the pipeline did not curate directions.

1. catechol:oxygen 1,2-oxidoreductase, EC 1.13.11.1
   2 H(+) + 2-chloro-cis,cis-muconate(2-) <-> 3-chlorocatechol + dioxygen  (intracellular)
   Genes: VEJY3_17906
   KEGG R06839

2. catechol:oxygen 1,2-oxidoreductase, EC 1.13.11.1
   H(+) + 2,3,5-trichloro-cis,cis-muconate(2-) <-> dioxygen + 3,4,6-trichlorocatechol  (intracellular)
   Genes: VEJY3_17906
   KEGG R06833

3. benzene,NADH:oxygene 1,2-oxidoreductase, EC 1.14.12.3
   H(+) + NADH(2-) + benzene + dioxygen <-> cis-1,2-dihydrobenzene-1,2-diol + NAD(+)  (intracellular)
   Genes: VEJY3_06590 or VEJY3_06600
   KEGG R03543

4. R05446, EC 1.14.13.-
   H2O + Cl(-) + 5-chlorohydroxyquinol + 2 NAD(+) <-> H(+) + 2 NADH(2-) + 2,5-dichloro-p-quinol + dioxygen  (intracellular)
   Genes: VEJY3_06590
   KEGG R05446

5. R04258, EC 1.13.11.1
   2 H(+) + 3-chloro-cis,cis-muconate(2-) <-> 4-chlorocatechol + dioxygen  (intracellular)
   Genes: VEJY3_17906
   KEGG R04258

6. tetrachlorocatechol:oxygen 1,2-oxidoreductase, EC 1.13.11.1
   H(+) + tetrachloro-cis,cis-muconate(2-) <-> dioxygen + tetrachlorocatechol  (intracellular)
   Genes: VEJY3_17906
   KEGG R09134

7. R05390, EC 5.5.1.1
   H(+) + 3-chloro-cis,cis-muconate(2-) <-> CO(2) + Cl(-) + protoanemonin  (intracellular)
   Genes: VEJY3_17896
   KEGG R05390

8. 4-carboxymethylenebut-2-en-4-olide lactonohydrolase, EC 3.1.1.45
   H2O + trans-dienelactone <-> H(+) + maleylacetate  (intracellular)
   Genes: MetaCyc_GJV8_3636_MONOMER
   KEGG R06838

9. 4-Carboxymethylenebut-2-en-4-olide lactonohydrolase, EC 3.1.1.45
   H2O + 4-carboxylatomethylenebut-2-en-4-olide <-> H(+) + maleylacetate  (intracellular)
   Genes: MetaCyc_GJV8_3636_MONOMER
   KEGG R03893

Genes: VEJY3_17906, VEJY3_06590, VEJY3_06600, VEJY3_17896, MetaCyc_GJV8_3636_MONOMER